Pathway: Glycerophospholipid metabolism - Labrenzia sp. THAF35
KEGG pathway labt00564
Organism: Labrenzia sp. THAF35 (Prokaryotes > Bacteria > Alphaproteobacteria > Labrenzia)
Projected from a reference pathway through KEGG orthologs, so not all of it need apply to this organism.
Class: Metabolism > Lipid metabolism

## Phosphatidylcholine (PC) biosynthesis, PE => PC (module M00091, complete in this genome)
Step 1: Phosphatidylethanolamine => Phosphatidyl-N-methylethanolamine. S-Adenosyl-L-methionine + Phosphatidylethanolamine <=> S-Adenosyl-L-homocysteine + Phosphatidyl-N-methylethanolamine (R02056, EC 2.1.1.17). Catalysed by phosphatidylethanolamine/phosphatidyl-N-methylethanolamine N-methyltransferase: FIU93_04030.
Step 2: Phosphatidyl-N-methylethanolamine => Phosphatidyl-N-dimethylethanolamine. S-Adenosyl-L-methionine + Phosphatidyl-N-methylethanolamine <=> S-Adenosyl-L-homocysteine + Phosphatidyl-N-dimethylethanolamine (R03424, EC 2.1.1.71). Catalysed by phosphatidylethanolamine/phosphatidyl-N-methylethanolamine N-methyltransferase: FIU93_04030.
Step 3: Phosphatidyl-N-dimethylethanolamine => Phosphatidylcholine. S-Adenosyl-L-methionine + Phosphatidyl-N-dimethylethanolamine <=> S-Adenosyl-L-homocysteine + Phosphatidylcholine (R01320, EC 2.1.1.71). Catalysed by phosphatidylethanolamine/phosphatidyl-N-methylethanolamine N-methyltransferase: FIU93_04030.

## Phosphatidylethanolamine (PE) biosynthesis, PA => PS => PE (module M00093, complete in this genome)
Step 1: Phosphatidate => CDP-diacylglycerol. CTP + Phosphatidate <=> Diphosphate + CDP-diacylglycerol (R01799, EC 2.7.7.41). Catalysed by phosphatidate cytidylyltransferase: cdsA1 (FIU93_16045), cdsA2 (FIU93_19515).
Step 2: CDP-diacylglycerol => Phosphatidylserine. CDP-diacylglycerol + L-Serine <=> CMP + Phosphatidylserine (R01800, EC 2.7.8.8). Catalysed by CDP-diacylglycerol---serine O-phosphatidyltransferase: FIU93_24050.
Step 3: Phosphatidylserine => Phosphatidylethanolamine. Phosphatidylserine <=> Phosphatidylethanolamine + CO2 (R02055, EC 4.1.1.65). Catalysed by phosphatidylserine decarboxylase: FIU93_24055.

## Further reactions
- 1,2-Diacyl-sn-glycerol => Phosphatidate. ATP + 1,2-Diacyl-sn-glycerol <=> ADP + Phosphatidate (R02240, EC 2.7.1.107). Catalysed by diacylglycerol kinase (ATP): dagK (FIU93_00655), bmrU (FIU93_07810).
- 1,2-Diacyl-sn-glycerol => Diacylglycerylhomoserine. 1,2-Diacyl-sn-glycerol + S-Adenosyl-L-methionine <=> Diacylglycerylhomoserine + 5'-Methylthioadenosine (R09072). Catalysed by S-adenosylmethionine-diacylglycerol 3-amino-3-carboxypropyl transferase: FIU93_00210.
- Diacylglycerylhomoserine => Diacylglyceryl-N,N,N-trimethylhomoserine. Diacylglycerylhomoserine + 3 S-Adenosyl-L-methionine <=> Diacylglyceryl-N,N,N-trimethylhomoserine + 3 S-Adenosyl-L-homocysteine (R09073). Catalysed by S-adenosylmethionine-diacylgycerolhomoserine-N-methlytransferase: rebM (FIU93_00205).
- sn-Glycero-3-phosphocholine => sn-Glycerol 3-phosphate + Choline. sn-Glycero-3-phosphocholine + H2O <=> Choline + sn-Glycerol 3-phosphate (R01030, EC 3.1.4.46). Catalysed by glycerophosphoryl diester phosphodiesterase: ugpQ1 (FIU93_03060), ugpQ2 (FIU93_22280), glpQ1 (FIU93_24610), ugpQ3 (FIU93_29690).
- sn-Glycerol 3-phosphate <=> Glycerone phosphate. sn-Glycerol 3-phosphate + NAD+ <=> Glycerone phosphate + NADH + H+ (R00842, EC 1.1.1.94). Catalysed by glycerol-3-phosphate dehydrogenase (NAD(P)+): gpsA (FIU93_08660).
- 1-Acyl-sn-glycerol 3-phosphate => Phosphatidate. Phosphatidate + CoA <=> 1-Acyl-sn-glycerol 3-phosphate + Acyl-CoA (R02241, EC 2.3.1.51). Catalysed by 1-acyl-sn-glycerol-3-phosphate acyltransferase: plsC (FIU93_06300).
- sn-Glycerol 3-phosphate <=> Glycerone phosphate. sn-Glycerol 3-phosphate + NADP+ <=> Glycerone phosphate + NADPH + H+ (R00844, EC 1.1.1.94). Catalysed by glycerol-3-phosphate dehydrogenase (NAD(P)+): gpsA.
- sn-Glycerol 3-phosphate <=> Glycerone phosphate. sn-Glycerol 3-phosphate + FAD <=> Glycerone phosphate + FADH2 (R00848, EC 1.1.5.3). Catalysed by glycerol-3-phosphate dehydrogenase: glpD1 (FIU93_09755), glpD2 (FIU93_10710).
- sn-Glycerol 3-phosphate => 1-Acyl-sn-glycerol 3-phosphate. Acyl phosphate + sn-Glycerol 3-phosphate <=> 1-Acyl-sn-glycerol 3-phosphate + Orthophosphate (R12241, EC 2.3.1.275). Catalysed by acyl phosphate:glycerol-3-phosphate acyltransferase: plsY (FIU93_23425).
- sn-Glycero-3-phosphoethanolamine => Ethanolamine + sn-Glycerol 3-phosphate. sn-Glycero-3-phosphoethanolamine + H2O <=> Ethanolamine + sn-Glycerol 3-phosphate (R01470, EC 3.1.4.46). Catalysed by glycerophosphoryl diester phosphodiesterase: ugpQ1, ugpQ2, glpQ1, ugpQ3.
- 2-Acyl-sn-glycero-3-phosphoethanolamine => Phosphatidylethanolamine. Acyl-[acyl-carrier protein] + 2-Acyl-sn-glycero-3-phosphoethanolamine <=> Acyl-carrier protein + Phosphatidylethanolamine (R04864, EC 2.3.1.40). Catalysed by acyl-[acyl-carrier-protein]-phospholipid O-acyltransferase / long-chain-fatty-acid--[acyl-carrier-protein] ligase: aas (FIU93_19025).
- CDP-diacylglycerol => Phosphatidylglycerophosphate. CDP-diacylglycerol + sn-Glycerol 3-phosphate <=> CMP + Phosphatidylglycerophosphate (R01801, EC 2.7.8.5). Catalysed by CDP-diacylglycerol---glycerol-3-phosphate 3-phosphatidyltransferase: pgsA (FIU93_13155).
- Phosphatidylglycerol => Cardiolipin. 2 Phosphatidylglycerol <=> Cardiolipin + Glycerol (R07390, EC 2.7.8.-). Catalysed by cardiolipin synthase A/B: ywiE2 (FIU93_21580).
- Phosphatidylglycerol => Cardiolipin. Phosphatidylglycerol + Phosphatidylethanolamine <=> Cardiolipin + Ethanolamine (R11062, EC 2.7.8.-). Catalysed by cardiolipin synthase C: ywiE1 (FIU93_12660).
- CDP-diacylglycerol => Phosphatidylcholine. CDP-diacylglycerol + Choline <=> CMP + Phosphatidylcholine (R05794, EC 2.7.8.24). Catalysed by phosphatidylcholine synthase: pcs (FIU93_20410).

## Other genes on the map
- FIU93_10140: lysophospholipase L2 [K01048; EC 3.1.1.5]

## Modules complete in this genome
- Phosphatidylcholine (PC) biosynthesis, PE => PC (M00091)
- Phosphatidylethanolamine (PE) biosynthesis, PA => PS => PE (M00093)
